Pectin degradation in Paenibacillus pini JCM 16418

Class: Glycan metabolism. Proteins placed by automatic annotation (unreviewed entries).

Sub-pathway: 2-dehydro-3-deoxy-D-gluconate from pectin
Step 4 of 5: 5-dehydro-4-deoxy-D-glucuronate isomerase (EC 5.3.1.17). Genes: kduI (JCM16418_355, W7Y697)
  5-dehydro-4-deoxy-D-glucuronate = 3-deoxy-D-glycero-2,5-hexodiulosonate [RHEA:23896]
